Pathway: Bacterial chemotaxis - Acetobacter aceti
KEGG pathway aace02030
Organism: Acetobacter aceti (Prokaryotes > Bacteria > Alphaproteobacteria > Acetobacter)
Genes are placed on KEGG's reference pathway by orthology. The organism may not use every step.
Class: Cellular Processes > Cell motility

## Interactions and regulation (reference wiring, genes placed by orthology)
* Key: -> activation, -| inhibition, => induced expression, =| repressed expression, --- binding, -+- dissociation, ..> indirect effect, -/- lost interaction, ... state change.
* A0U92_04320 [cheA] -> A0U92_04315 [cheY]/A0U92_04335 [cheY]; A0U92_10065 [cheB]/A0U92_04330 [cheB] (phosphorylation)
* A0U92_10065 [cheB]/A0U92_04330 [cheB] -> A0U92_04310 [mcp] group (A0U92_04310 [mcp], A0U92_05070 [mcp], A0U92_05675 [mcp], A0U92_05790 [mcp]) (demethylation, inhibition)
* A0U92_04310 [mcp] group -> A0U92_04320 [cheA]
* A0U92_04315 [cheY]/A0U92_04335 [cheY] ..> the complex of A0U92_03755 [fliN] + fliM + A0U92_03745 [fliG]
* the complex of A0U92_03755 [fliN] + fliM + A0U92_03745 [fliG] ..> the complex of A0U92_11830 [motA] + A0U92_11835 [motB]
* A0U92_04340 [cheD] -> A0U92_04310 [mcp] group
* A0U92_03755 [fliN] -| A0U92_04315 [cheY]/A0U92_04335 [cheY] (dephosphorylation)

## Genes
* A0U92_04310: chemotaxis protein [K03406]
* A0U92_05070: chemotaxis protein [K03406]
* A0U92_05675: chemotaxis protein [K03406]
* A0U92_05790: hypothetical protein [K03406]
* A0U92_04320: chemotaxis protein CheA [K03407; EC 2.7.13.3]
* A0U92_04315: two-component system response regulator [K03413]
* A0U92_04335: hypothetical protein [K03413]
* A0U92_10065: chemotaxis protein [K03412; EC 3.1.1.61, 3.5.1.44]
* A0U92_04330: chemotaxis response regulator protein-glutamate methylesterase [K03412; EC 3.1.1.61, 3.5.1.44]
* A0U92_04340: chemotaxis protein CheD [K03411; EC 3.5.1.44]
* A0U92_03745: flagellar motor switch protein FliG [K02410]
* fliM (A0U92_12450): flagellar motor switch protein FliM [K02416]
* A0U92_03755: flagellar motor switch protein [K02417]
* A0U92_11830: flagellar motor stator protein MotA [K02556]
* A0U92_11835: hypothetical protein [K02557]
